Regulon: Peinf101Scf00889g04017 targets (part 2 of 2)
Species: Petunia inflata
Database: PlantRegMap
Method: promoter scan with the factor's binding motif, no further support

Genes with the motif in their promoter, continued:
Peinf101Scf00889g01041, Peinf101Scf00889g08033, Peinf101Scf00889g09019, Peinf101Scf00889g11034, Peinf101Scf00889g12034, Peinf101Scf00889g12035, Peinf101Scf00889g13027, Peinf101Scf00889g13038, Peinf101Scf00889g14018, Peinf101Scf00889g15042, Peinf101Scf00889g18036, Peinf101Scf00889g20029, Peinf101Scf00890g00007, Peinf101Scf00890g05006, Peinf101Scf00890g09019, Peinf101Scf00890g09020, Peinf101Scf00898g02026, Peinf101Scf00898g04045, Peinf101Scf00899g00014, Peinf101Scf00900g09001, Peinf101Scf00903g02017, Peinf101Scf00906g08010, Peinf101Scf00906g10020, Peinf101Scf00909g01011, Peinf101Scf00909g08007,
Peinf101Scf00911g00004, Peinf101Scf00914g05023, Peinf101Scf00914g05028, Peinf101Scf00914g05031, Peinf101Scf00917g00001, Peinf101Scf00920g02018, Peinf101Scf00923g02019, Peinf101Scf00923g03009, Peinf101Scf00925g08015, Peinf101Scf00925g15017, Peinf101Scf00925g17011, Peinf101Scf00925g22002, Peinf101Scf00926g02010, Peinf101Scf00928g03013, Peinf101Scf00928g06036, Peinf101Scf00930g09014, Peinf101Scf00931g01013, Peinf101Scf00936g00002, Peinf101Scf00945g00015, Peinf101Scf00959g08016, Peinf101Scf00961g09032, Peinf101Scf00961g11015, Peinf101Scf00962g02023, Peinf101Scf00962g04037, Peinf101Scf00962g07044,
Peinf101Scf00962g11018, Peinf101Scf00962g12003, Peinf101Scf00962g14028, Peinf101Scf00962g16030, Peinf101Scf00962g18034, Peinf101Scf00962g19006, Peinf101Scf00962g22005, Peinf101Scf00962g23036, Peinf101Scf00962g24037, Peinf101Scf00962t22001, Peinf101Scf00968g06019, Peinf101Scf00968g07019, Peinf101Scf00968g09010, Peinf101Scf00968g09027, Peinf101Scf00969g04019, Peinf101Scf00969g07014, Peinf101Scf00973g01005, Peinf101Scf00973g06025, Peinf101Scf00974g01016, Peinf101Scf00974g02018, Peinf101Scf00974g02019, Peinf101Scf00974g19008, Peinf101Scf00974g20008, Peinf101Scf00974g20012, Peinf101Scf00974g21013,
Peinf101Scf00978g04004, Peinf101Scf00981g01019, Peinf101Scf00981g01026, Peinf101Scf00981g01034, Peinf101Scf00981g01039, Peinf101Scf00982g02008, Peinf101Scf00982g08033, Peinf101Scf00984g04011, Peinf101Scf00990g01012, Peinf101Scf00990g02032, Peinf101Scf00995g05002, Peinf101Scf00997g08001, Peinf101Scf00998g01004, Peinf101Scf00998g02004, Peinf101Scf01004g00009, Peinf101Scf01005g03020, Peinf101Scf01007g05001, Peinf101Scf01009g00008, Peinf101Scf01009g08014, Peinf101Scf01016g01010, Peinf101Scf01016g09018, Peinf101Scf01021g00004, Peinf101Scf01021g07007, Peinf101Scf01022g00006, Peinf101Scf01027g00020,
Peinf101Scf01031g03019, Peinf101Scf01032g00006, Peinf101Scf01032g03029, Peinf101Scf01032g03039, Peinf101Scf01033g00010, Peinf101Scf01033g05008, Peinf101Scf01035g00028, Peinf101Scf01035g02025, Peinf101Scf01035g03004, Peinf101Scf01035g03023, Peinf101Scf01035g03024, Peinf101Scf01035g04009, Peinf101Scf01035g04028, Peinf101Scf01043g01004, Peinf101Scf01043g05003, Peinf101Scf01044g03027, Peinf101Scf01044g03033, Peinf101Scf01044g04060, Peinf101Scf01044g05034, Peinf101Scf01044g05036, Peinf101Scf01044g06065, Peinf101Scf01046g02010, Peinf101Scf01047g03026, Peinf101Scf01047g03027, Peinf101Scf01047g04002,
Peinf101Scf01050g09023, Peinf101Scf01055g00007, Peinf101Scf01057g03032, Peinf101Scf01061g04011, Peinf101Scf01063g13015, Peinf101Scf01064g01019, Peinf101Scf01068g01016, Peinf101Scf01069g00026, Peinf101Scf01073g00011, Peinf101Scf01077g13018, Peinf101Scf01077g17030, Peinf101Scf01086g00013, Peinf101Scf01097g09007, Peinf101Scf01097g09019, Peinf101Scf01099g03020, Peinf101Scf01105g13008, Peinf101Scf01109g08012, Peinf101Scf01110g04004, Peinf101Scf01115g01029, Peinf101Scf01117g04024, Peinf101Scf01118g04012, Peinf101Scf01118g05003, Peinf101Scf01118g10009, Peinf101Scf01119g07014, Peinf101Scf01120g02009,
Peinf101Scf01120g03022, Peinf101Scf01129g03011, Peinf101Scf01134g06001, Peinf101Scf01136g04013, Peinf101Scf01136g08014, Peinf101Scf01136g08019, Peinf101Scf01136t05001, Peinf101Scf01142g03025, Peinf101Scf01142g06032, Peinf101Scf01142g07011, Peinf101Scf01142g08036, Peinf101Scf01142g08055, Peinf101Scf01142g09038, Peinf101Scf01142g10011, Peinf101Scf01143g00012, Peinf101Scf01145g08012, Peinf101Scf01145g09015, Peinf101Scf01151g00016, Peinf101Scf01154g01011, Peinf101Scf01154g03026, Peinf101Scf01161g01004, Peinf101Scf01163g00021, Peinf101Scf01164g01013, Peinf101Scf01164g09020, Peinf101Scf01166g01014,
Peinf101Scf01166g04022, Peinf101Scf01172g00007, Peinf101Scf01172g02015, Peinf101Scf01175g02014, Peinf101Scf01175g03045, Peinf101Scf01175g04015, Peinf101Scf01175g05005, Peinf101Scf01175g07019, Peinf101Scf01175g08024, Peinf101Scf01177g05010, Peinf101Scf01177g06003, Peinf101Scf01178g04008, Peinf101Scf01180g00016, Peinf101Scf01180g04018, Peinf101Scf01180g06012, Peinf101Scf01186g02008, Peinf101Scf01186g06016, Peinf101Scf01187g14008, Peinf101Scf01189g03016, Peinf101Scf01190g02004, Peinf101Scf01192g03034, Peinf101Scf01192g03042, Peinf101Scf01192g08043, Peinf101Scf01192g08052, Peinf101Scf01192g08053,
Peinf101Scf01193g00015, Peinf101Scf01198g00028, Peinf101Scf01198g00029, Peinf101Scf01199g01010, Peinf101Scf01201g01019, Peinf101Scf01201g02010, Peinf101Scf01202g00006, Peinf101Scf01203g08008, Peinf101Scf01203g14012, Peinf101Scf01204g00044, Peinf101Scf01208g02032, Peinf101Scf01209g00007, Peinf101Scf01210t03001, Peinf101Scf01213g00005, Peinf101Scf01216g04013, Peinf101Scf01217g00017, Peinf101Scf01226g01042, Peinf101Scf01230g02049, Peinf101Scf01234g02020, Peinf101Scf01234g02023, Peinf101Scf01234g06017, Peinf101Scf01234g06027, Peinf101Scf01234g07038, Peinf101Scf01234g09007, Peinf101Scf01234g09040,
Peinf101Scf01234g09043, Peinf101Scf01234g10007, Peinf101Scf01241g02017, Peinf101Scf01241g13002, Peinf101Scf01241g14009, Peinf101Scf01245g03020, Peinf101Scf01245g03023, Peinf101Scf01248g00004, Peinf101Scf01248g00017, Peinf101Scf01252g02023, Peinf101Scf01254g00002, Peinf101Scf01254g10017, Peinf101Scf01255g01006, Peinf101Scf01262g01025, Peinf101Scf01262g06014, Peinf101Scf01262g06016, Peinf101Scf01262g06017, Peinf101Scf01262g09011, Peinf101Scf01267g01032, Peinf101Scf01267g02018, Peinf101Scf01270g02010, Peinf101Scf01270g02040, Peinf101Scf01271g02042, Peinf101Scf01271g03042, Peinf101Scf01271g06036,
Peinf101Scf01271g08029, Peinf101Scf01278g00004, Peinf101Scf01278g05031, Peinf101Scf01278g09005, Peinf101Scf01278g09051, Peinf101Scf01278g09052, Peinf101Scf01278g09055, Peinf101Scf01279g04001, Peinf101Scf01281g01001, Peinf101Scf01282g01004, Peinf101Scf01292g05007, Peinf101Scf01292g07025, Peinf101Scf01294g03002, Peinf101Scf01294g03014, Peinf101Scf01294g05035, Peinf101Scf01295g00018, Peinf101Scf01301g01017, Peinf101Scf01302g02005, Peinf101Scf01310g01017, Peinf101Scf01317g02020, Peinf101Scf01317g02034, Peinf101Scf01317g05004, Peinf101Scf01317g06029, Peinf101Scf01317g07021, Peinf101Scf01317g10024,
Peinf101Scf01317g11023, Peinf101Scf01318g10016, Peinf101Scf01320g03001, Peinf101Scf01326g03006, Peinf101Scf01326g05015, Peinf101Scf01326t07001, Peinf101Scf01329g00018, Peinf101Scf01329g01002, Peinf101Scf01331g02025, Peinf101Scf01335g00002, Peinf101Scf01336g03002, Peinf101Scf01343g00009, Peinf101Scf01347g02015, Peinf101Scf01347g02016, Peinf101Scf01348g03021, Peinf101Scf01349g01002, Peinf101Scf01349g01010, Peinf101Scf01349g06005, Peinf101Scf01353g00004, Peinf101Scf01353g02037, Peinf101Scf01353g02041, Peinf101Scf01353g02043, Peinf101Scf01353g02047, Peinf101Scf01355g01002, Peinf101Scf01355g01004,
Peinf101Scf01355g03001, Peinf101Scf01357g00002, Peinf101Scf01357g00007, Peinf101Scf01358g00004, Peinf101Scf01359g00007, Peinf101Scf01361g00012, Peinf101Scf01365g00002, Peinf101Scf01365g02026, Peinf101Scf01368g01005, Peinf101Scf01368g02017, Peinf101Scf01368g06029, Peinf101Scf01380g00021, Peinf101Scf01380g03024, Peinf101Scf01380g04031, Peinf101Scf01380g04034, Peinf101Scf01380g04041, Peinf101Scf01380g08045, Peinf101Scf01380g08046, Peinf101Scf01380g08055, Peinf101Scf01380g08064, Peinf101Scf01393g02013, Peinf101Scf01393g02016, Peinf101Scf01402g03029, Peinf101Scf01402g05001, Peinf101Scf01416g01016,
Peinf101Scf01416g01026, Peinf101Scf01416g02002, Peinf101Scf01416g02019, Peinf101Scf01416g02025, Peinf101Scf01416t02001, Peinf101Scf01418g03021, Peinf101Scf01427g02033, Peinf101Scf01430g00023, Peinf101Scf01436g01031, Peinf101Scf01436g04016, Peinf101Scf01436g06017, Peinf101Scf01436g07025, Peinf101Scf01436g09017, Peinf101Scf01436g11020, Peinf101Scf01436g12006, Peinf101Scf01436g12036, Peinf101Scf01438g00001, Peinf101Scf01439g00018, Peinf101Scf01449g00007, Peinf101Scf01452g07016, Peinf101Scf01452g09007, Peinf101Scf01452g11001, Peinf101Scf01452g15020, Peinf101Scf01462g00014, Peinf101Scf01464g00023,
Peinf101Scf01467g00017, Peinf101Scf01468g00028, Peinf101Scf01468g01018, Peinf101Scf01468g02010, Peinf101Scf01468g03004, Peinf101Scf01468g04042, Peinf101Scf01468g04055, Peinf101Scf01468g05003, Peinf101Scf01468g05037, Peinf101Scf01468g08055, Peinf101Scf01468g08066, Peinf101Scf01471g00010, Peinf101Scf01474g01007, Peinf101Scf01482g01014, Peinf101Scf01482g02027, Peinf101Scf01482g02033, Peinf101Scf01482g03019, Peinf101Scf01482g06033, Peinf101Scf01482g12003, Peinf101Scf01482g12019, Peinf101Scf01482g13004, Peinf101Scf01482g15032, Peinf101Scf01487g01012, Peinf101Scf01494g00005, Peinf101Scf01495g00027,
Peinf101Scf01502g02003, Peinf101Scf01502g02014, Peinf101Scf01502g03012, Peinf101Scf01508g01002, Peinf101Scf01508g02001, Peinf101Scf01518g00020, Peinf101Scf01519g04010, Peinf101Scf01520g01024, Peinf101Scf01521g02017, Peinf101Scf01529g01006, Peinf101Scf01533g04035, Peinf101Scf01533g05089, Peinf101Scf01536g00008, Peinf101Scf01553g00012, Peinf101Scf01553g03021, Peinf101Scf01553g04012, Peinf101Scf01554g00007, Peinf101Scf01556g04018, Peinf101Scf01556g05045, Peinf101Scf01556g08048, Peinf101Scf01560g00008, Peinf101Scf01563g00003, Peinf101Scf01565g00013, Peinf101Scf01574g05014, Peinf101Scf01577g04007,
Peinf101Scf01577g05001, Peinf101Scf01580g02006, Peinf101Scf01590g01001, Peinf101Scf01591g00008, Peinf101Scf01602g04028, Peinf101Scf01605g02012, Peinf101Scf01611g02006, Peinf101Scf01617g01029, Peinf101Scf01620g00022, Peinf101Scf01622g00025, Peinf101Scf01622g00029, Peinf101Scf01626g05014, Peinf101Scf01632g01026, Peinf101Scf01632g02002, Peinf101Scf01632g02013, Peinf101Scf01632g06032, Peinf101Scf01632g07037, Peinf101Scf01633g03027, Peinf101Scf01633g04034, Peinf101Scf01633g05019, Peinf101Scf01633g09044, Peinf101Scf01633g10035, Peinf101Scf01633g11002, Peinf101Scf01642g01026, Peinf101Scf01645g01026,
Peinf101Scf01645g01031, Peinf101Scf01648g00021, Peinf101Scf01648g06002, Peinf101Scf01651g00005, Peinf101Scf01663g01026, Peinf101Scf01670g00010, Peinf101Scf01671g01012, Peinf101Scf01673g00011, Peinf101Scf01673t03001, Peinf101Scf01680g00002, Peinf101Scf01680g00015, Peinf101Scf01688g02027, Peinf101Scf01689g00017, Peinf101Scf01689g00019, Peinf101Scf01691g03012, Peinf101Scf01701g03024, Peinf101Scf01709g00008, Peinf101Scf01709g02018, Peinf101Scf01717g02009, Peinf101Scf01734g00033, Peinf101Scf01734g03013, Peinf101Scf01734g04036, Peinf101Scf01734g05025, Peinf101Scf01734g06053, Peinf101Scf01734g06072,
Peinf101Scf01735g00012, Peinf101Scf01739g00002, Peinf101Scf01740g00004, Peinf101Scf01740g04020, Peinf101Scf01748g00003, Peinf101Scf01748g00021, Peinf101Scf01775g01026, Peinf101Scf01775g02020, Peinf101Scf01775g02026, Peinf101Scf01775g04023, Peinf101Scf01775g06031, Peinf101Scf01777g01018, Peinf101Scf01784g00006, Peinf101Scf01786g02026, Peinf101Scf01786g07027, Peinf101Scf01786g09065, Peinf101Scf01786g09067, Peinf101Scf01787g00002, Peinf101Scf01788g00008, Peinf101Scf01790g01038, Peinf101Scf01793g00007, Peinf101Scf01794g03001, Peinf101Scf01794g05022, Peinf101Scf01794g16014, Peinf101Scf01797g00002,
Peinf101Scf01817g00006, Peinf101Scf01822g02003, Peinf101Scf01822g07015, Peinf101Scf01833g00013, Peinf101Scf01833g01012, Peinf101Scf01844g00030, Peinf101Scf01844g05030, Peinf101Scf01844g08023, Peinf101Scf01850g00018, Peinf101Scf01850g01002, Peinf101Scf01850g03027, Peinf101Scf01853g01019, Peinf101Scf01853g03033, Peinf101Scf01853g04006, Peinf101Scf01853g05028, Peinf101Scf01857g01014, Peinf101Scf01858g02032, Peinf101Scf01860g00002, Peinf101Scf01862g00031, Peinf101Scf01863g00020, Peinf101Scf01875g03012, Peinf101Scf01878g05024, Peinf101Scf01889g02039, Peinf101Scf01889g03034, Peinf101Scf01889g03042,
Peinf101Scf01889g04033, Peinf101Scf01889g05037, Peinf101Scf01889g09009, Peinf101Scf01889g10030, Peinf101Scf01889g11037, Peinf101Scf01889g15034, Peinf101Scf01892g00017, Peinf101Scf01903g00020, Peinf101Scf01917g00011, Peinf101Scf01933g03003, Peinf101Scf01933g04004, Peinf101Scf01938g02008, Peinf101Scf01957g01013, Peinf101Scf01961g00026, Peinf101Scf01961g00032, Peinf101Scf01964g01043, Peinf101Scf01968g00003, Peinf101Scf01969g05004, Peinf101Scf01969g05037, Peinf101Scf01969t01002, Peinf101Scf01975g00003, Peinf101Scf01976g00001, Peinf101Scf01976g01013, Peinf101Scf01985g03025, Peinf101Scf01996g00012,
Peinf101Scf01997g03024, Peinf101Scf02008g03020, Peinf101Scf02008g05056, Peinf101Scf02016g01015, Peinf101Scf02016g02004, Peinf101Scf02016g03001, Peinf101Scf02016g05006, Peinf101Scf02016g05049, Peinf101Scf02017g01069, Peinf101Scf02030g02017, Peinf101Scf02035g00043, Peinf101Scf02042g00017, Peinf101Scf02053g00008, Peinf101Scf02055g00014, Peinf101Scf02073g02015, Peinf101Scf02085g03002, Peinf101Scf02087g00033, Peinf101Scf02089g00005, Peinf101Scf02089g01038, Peinf101Scf02091g01024, Peinf101Scf02095g01005, Peinf101Scf02106g00003, Peinf101Scf02107g01014, Peinf101Scf02107g02073, Peinf101Scf02108g00003,
Peinf101Scf02115g00032, Peinf101Scf02122g00020, Peinf101Scf02135g03029, Peinf101Scf02138g01027, Peinf101Scf02138g01029, Peinf101Scf02138g02038, Peinf101Scf02138g03030, Peinf101Scf02141g00028, Peinf101Scf02141g00032, Peinf101Scf02141g00041, Peinf101Scf02157g00015, Peinf101Scf02166g00009, Peinf101Scf02177g00019, Peinf101Scf02180g00005, Peinf101Scf02184g00001, Peinf101Scf02184g00012, Peinf101Scf02190g00003, Peinf101Scf02191g00003, Peinf101Scf02191g01008, Peinf101Scf02194g00003, Peinf101Scf02194g01003, Peinf101Scf02199g00008, Peinf101Scf02201g00004, Peinf101Scf02206g02013, Peinf101Scf02206g03017,
Peinf101Scf02216g00012, Peinf101Scf02224g00015, Peinf101Scf02224g01013, Peinf101Scf02234g00025, Peinf101Scf02240g00002, Peinf101Scf02242g00002, Peinf101Scf02242g02037, Peinf101Scf02246g01012, Peinf101Scf02246g01013, Peinf101Scf02251g03003, Peinf101Scf02251g03004, Peinf101Scf02255g00026, Peinf101Scf02266g01024, Peinf101Scf02268g00011, Peinf101Scf02272g00006, Peinf101Scf02272g00040, Peinf101Scf02278g00002, Peinf101Scf02279g01035, Peinf101Scf02288g00010, Peinf101Scf02288g02005, Peinf101Scf02312g00021, Peinf101Scf02312g02018, Peinf101Scf02312g04074, Peinf101Scf02312g04085, Peinf101Scf02316g00011,
Peinf101Scf02317g00014, Peinf101Scf02318g03011, Peinf101Scf02318g04024, Peinf101Scf02318g04031, Peinf101Scf02318g06042, Peinf101Scf02318g11021, Peinf101Scf02318g11053, Peinf101Scf02318t02002, Peinf101Scf02323g00009, Peinf101Scf02326g02029, Peinf101Scf02332g04011, Peinf101Scf02339g05008, Peinf101Scf02347g01019, Peinf101Scf02357g00017, Peinf101Scf02360g00021, Peinf101Scf02360g01051, Peinf101Scf02361g01033, Peinf101Scf02368g00009, Peinf101Scf02382g02043, Peinf101Scf02382g02047, Peinf101Scf02382g03038, Peinf101Scf02382g06034, Peinf101Scf02382g06036, Peinf101Scf02382g07045, Peinf101Scf02395g00022,
Peinf101Scf02395g00023, Peinf101Scf02395g01001, Peinf101Scf02395g02048, Peinf101Scf02395g02057, Peinf101Scf02395g03048, Peinf101Scf02395t02001, Peinf101Scf02432g00004, Peinf101Scf02446g00022, Peinf101Scf02446g01014, Peinf101Scf02450g00001, Peinf101Scf02451g00016, Peinf101Scf02456g00012, Peinf101Scf02474g00002, Peinf101Scf02495g00004, Peinf101Scf02496g00046, Peinf101Scf02501g00013, Peinf101Scf02502g03036, Peinf101Scf02518g00025, Peinf101Scf02518g00029, Peinf101Scf02522g00008, Peinf101Scf02523g01004, Peinf101Scf02537g00026, Peinf101Scf02545g01025, Peinf101Scf02559t00001, Peinf101Scf02571g01010,
Peinf101Scf02573g03015, Peinf101Scf02578g00018, Peinf101Scf02587g00002, Peinf101Scf02591g00040, Peinf101Scf02593g00018, Peinf101Scf02602g01005, Peinf101Scf02612g01020, Peinf101Scf02627g00008, Peinf101Scf02633g04017, Peinf101Scf02647g01014, Peinf101Scf02647g01016, Peinf101Scf02652g00070, Peinf101Scf02668g00017, Peinf101Scf02670g00024, Peinf101Scf02678g00021, Peinf101Scf02681g00018, Peinf101Scf02687g00010, Peinf101Scf02695g01023, Peinf101Scf02695g02025, Peinf101Scf02701g02008, Peinf101Scf02701g02013, Peinf101Scf02704g00004, Peinf101Scf02710g01051, Peinf101Scf02714g01035, Peinf101Scf02714g01043,
Peinf101Scf02715g00030, Peinf101Scf02715g00033, Peinf101Scf02720g00018, Peinf101Scf02740g00002, Peinf101Scf02749g00004, Peinf101Scf02757g00005, Peinf101Scf02757g00028, Peinf101Scf02757g00031, Peinf101Scf02757g02002, Peinf101Scf02757g02027, Peinf101Scf02757g02034, Peinf101Scf02757g03026, Peinf101Scf02757g03069, Peinf101Scf02770g02013, Peinf101Scf02774g01017, Peinf101Scf02778g00033, Peinf101Scf02786g01034, Peinf101Scf02786g01039, Peinf101Scf02823g00031, Peinf101Scf02824g00003, Peinf101Scf02842g00007, Peinf101Scf02851g00017, Peinf101Scf02855g00006, Peinf101Scf02857g00010, Peinf101Scf02868g00006,
Peinf101Scf02876g00048, Peinf101Scf02877g00036, Peinf101Scf02877g01052, Peinf101Scf02892g00025, Peinf101Scf02920g00029, Peinf101Scf02920g01038, Peinf101Scf02936g00011, Peinf101Scf02958g00002, Peinf101Scf02958g00004, Peinf101Scf02974g03021, Peinf101Scf02985g01015, Peinf101Scf02989g00010, Peinf101Scf03000g00025, Peinf101Scf03005g02014, Peinf101Scf03005g03010, Peinf101Scf03005g07040, Peinf101Scf03018g00006, Peinf101Scf03026g00005, Peinf101Scf03029g01025, Peinf101Scf03029g01026, Peinf101Scf03039g00009, Peinf101Scf03039t06001, Peinf101Scf03039t06002, Peinf101Scf03042t00001, Peinf101Scf03074g00068,
Peinf101Scf03112g00032, Peinf101Scf03119g00011, Peinf101Scf03145g02014, Peinf101Scf03221g00008, Peinf101Scf03221g00022, Peinf101Scf03225g00005, Peinf101Scf03264g00005, Peinf101Scf03265g00017, Peinf101Scf03268g00008, Peinf101Scf03278g00022, Peinf101Scf03284g00003, Peinf101Scf03291g01016, Peinf101Scf03301g00020, Peinf101Scf03307g00025, Peinf101Scf03311g00018, Peinf101Scf03315g00012, Peinf101Scf03315g00013, Peinf101Scf03331g00008, Peinf101Scf03336g00010, Peinf101Scf03382g00036, Peinf101Scf03408g00003, Peinf101Scf03409g00019, Peinf101Scf03436g00006, Peinf101Scf03436g00014, Peinf101Scf03438g00042,
Peinf101Scf03448g00019, Peinf101Scf03459g00021, Peinf101Scf03469g00017, Peinf101Scf03470g00004, Peinf101Scf03482g00010, Peinf101Scf03511g00011, Peinf101Scf03511g01045, Peinf101Scf03526g02021, Peinf101Scf03526g04032, Peinf101Scf03526g04035, Peinf101Scf03530g00008, Peinf101Scf03539g00044, Peinf101Scf03556g00038, Peinf101Scf03558g00018, Peinf101Scf03573g00003, Peinf101Scf03598g00016, Peinf101Scf03600g00001, Peinf101Scf03604g00020, Peinf101Scf03618g00004, Peinf101Scf03634g00006, Peinf101Scf03641g00013, Peinf101Scf03656g00025, Peinf101Scf03661g00019, Peinf101Scf03679g01004, Peinf101Scf03679g03029,
Peinf101Scf03679g04012, Peinf101Scf03679t04001, Peinf101Scf03699g00009, Peinf101Scf03700g00005, Peinf101Scf03714g00018, Peinf101Scf03731g00028, Peinf101Scf03747g00016, Peinf101Scf03752g00007, Peinf101Scf03752g00025, Peinf101Scf03767g00004, Peinf101Scf03777g00012, Peinf101Scf03806g00038, Peinf101Scf03807g00001, Peinf101Scf03816g00033, Peinf101Scf03823g00004, Peinf101Scf03845g00014, Peinf101Scf03855g00041, Peinf101Scf03891g00010, Peinf101Scf03898g00014, Peinf101Scf03942g00008, Peinf101Scf03994g03003, Peinf101Scf04017g00035, Peinf101Scf04017g01077, Peinf101Scf04019g00005, Peinf101Scf04025g00034,
Peinf101Scf04025g00041, Peinf101Scf04030g00015, Peinf101Scf04047g00006, Peinf101Scf04072g01027, Peinf101Scf04080g00003, Peinf101Scf04090g00015, Peinf101Scf04103g00005, Peinf101Scf04110g00013, Peinf101Scf04166g00017, Peinf101Scf04194g00006, Peinf101Scf04203g00006, Peinf101Scf04208g01005, Peinf101Scf04218g02019, Peinf101Scf04218g02023, Peinf101Scf04241g00013, Peinf101Scf04269g00033, Peinf101Scf04294g00007, Peinf101Scf04328g00021, Peinf101Scf04339g00005, Peinf101Scf04339g00018, Peinf101Scf04343g00005, Peinf101Scf04380g00008, Peinf101Scf04403g00025, Peinf101Scf04403g00027, Peinf101Scf04403g02009,
Peinf101Scf04403g03006, Peinf101Scf04403g03069, Peinf101Scf04429g00011, Peinf101Scf04466g01007, Peinf101Scf04495g00034, Peinf101Scf04503g00013, Peinf101Scf04519g01022, Peinf101Scf04519g02063, Peinf101Scf04526g00013, Peinf101Scf04545g00011, Peinf101Scf04549g00005, Peinf101Scf04556g00009, Peinf101Scf04561g00031, Peinf101Scf04561g00055, Peinf101Scf04562g00024, Peinf101Scf04668g00010, Peinf101Scf04682g00014, Peinf101Scf04686g00019, Peinf101Scf04736t01002, Peinf101Scf04749g00003, Peinf101Scf04822g00017, Peinf101Scf04823g00001, Peinf101Scf04825g00005, Peinf101Scf04890g00015, Peinf101Scf04943g00010,
Peinf101Scf04943g00013, Peinf101Scf04950g00003, Peinf101Scf05015g00021, Peinf101Scf05020g00014, Peinf101Scf05069g00003, Peinf101Scf05096g00020, Peinf101Scf05132g00012, Peinf101Scf05146g00012, Peinf101Scf05154g00001, Peinf101Scf05168g00052, Peinf101Scf05181g00002, Peinf101Scf05184g00014, Peinf101Scf05184g00015, Peinf101Scf05229g00002, Peinf101Scf05251g00009, Peinf101Scf05277g00005, Peinf101Scf05332g00015, Peinf101Scf05332g00018, Peinf101Scf05358g00006, Peinf101Scf05363g00062, Peinf101Scf05410g00028, Peinf101Scf05489g00012, Peinf101Scf05495g00050, Peinf101Scf05495g00052, Peinf101Scf05561g00003,
Peinf101Scf05569g00022, Peinf101Scf05577g00018, Peinf101Scf05608t00001, Peinf101Scf05758g00007, Peinf101Scf05774g00011, Peinf101Scf05856g00011, Peinf101Scf05858g00007, Peinf101Scf05866g00012, Peinf101Scf05888g00039, Peinf101Scf05888g00050, Peinf101Scf05897g00014, Peinf101Scf05932g00014, Peinf101Scf05953g00011, Peinf101Scf05961g00008, Peinf101Scf05995g00009, Peinf101Scf06079g00001, Peinf101Scf06079g00013, Peinf101Scf06086g00019, Peinf101Scf06086g00026, Peinf101Scf06086g00031, Peinf101Scf06158g00002, Peinf101Scf06167g00014, Peinf101Scf06232g00011, Peinf101Scf06369g00004, Peinf101Scf06369g00005,
Peinf101Scf06396g00021, Peinf101Scf06431g00006, Peinf101Scf06501g00008, Peinf101Scf06540g00015, Peinf101Scf06565g00012, Peinf101Scf06725g00010, Peinf101Scf06728g00010, Peinf101Scf06728g00011, Peinf101Scf06729g00009, Peinf101Scf06747g00016, Peinf101Scf06792g00004, Peinf101Scf06814g01029, Peinf101Scf06916g00027, Peinf101Scf07050g00011, Peinf101Scf07115g00020, Peinf101Scf07160g00010, Peinf101Scf07173g00036, Peinf101Scf07239g00025, Peinf101Scf07265g00016, Peinf101Scf07620g00008, Peinf101Scf07698g00006, Peinf101Scf08155g00008, Peinf101Scf08155g00017, Peinf101Scf08306g00020, Peinf101Scf08693g00024,
Peinf101Scf09139t00001, Peinf101Scf09246g00003, Peinf101Scf09393g00003, Peinf101Scf09470g00001, Peinf101Scf09562g00002, Peinf101Scf09657g00002, Peinf101Scf09667g00009, Peinf101Scf09857g00003, Peinf101Scf10575g00004, Peinf101Scf10576g00004, Peinf101Scf11273g00005, Peinf101Scf11273g00021, Peinf101Scf11322g00023, Peinf101Scf11786g00004, Peinf101Scf11799g00003, Peinf101Scf11821g00012, Peinf101Scf11821g00013, Peinf101Scf12314g00002, Peinf101Scf12521g00003, Peinf101Scf12594g00003, Peinf101Scf13164g00004, Peinf101Scf15037g00001, Peinf101Scf15312g00001, Peinf101Scf15757t00001, Peinf101Scf15948g00001,
Peinf101Scf16391g00004, Peinf101Scf16391g00006, Peinf101Scf18306g00001, Peinf101Scf18795g00004, Peinf101Scf20162t00001, Peinf101Scf20273t00001
